Citrate cycle (TCA cycle) - Pandoraea commovens
KEGG pathway pcom00020
Organism: Pandoraea commovens (Prokaryotes > Bacteria > Betaproteobacteria > Pandoraea)
Genes are placed on KEGG's reference pathway by orthology. The organism may not use every step.
Class: Metabolism > Carbohydrate metabolism

The citrate cycle (TCA cycle, Krebs cycle) is an important aerobic pathway for the final steps of the oxidation of carbohydrates and fatty acids. The cycle starts with acetyl-CoA, the activated form of acetate, derived from glycolysis and pyruvate oxidation for carbohydrates and from beta oxidation of fatty acids. The two-carbon acetyl group in acetyl-CoA is transferred to the four-carbon compound of oxaloacetate to form the six-carbon compound of citrate. In a series of reactions two carbons in citrate are oxidized to CO2 and the reaction pathway supplies NADH for use in the oxidative phosphorylation and other metabolic processes. The pathway also supplies important precursor metabolites including 2-oxoglutarate. At the end of the cycle the remaining four-carbon part is transformed back to oxaloacetate. According to the genome sequence data, many organisms seem to lack genes for the full cycle, but contain genes for specific segments.

Citrate cycle, second carbon oxidation, 2-oxoglutarate => oxaloacetate (module M00011, complete in this genome)
Step 1: 2-Oxoglutarate + Enzyme N6-(lipoyl)lysine => [Dihydrolipoyllysine-residue succinyltransferase] S-succinyldihydrolipoyllysine. 2-Oxoglutarate + Thiamin diphosphate <=> 3-Carboxy-1-hydroxypropyl-ThPP + CO2 (R00621, EC 1.2.4.2). Catalysed by 2-oxoglutarate dehydrogenase E1 component: NTU39_16030. Then: 3-Carboxy-1-hydroxypropyl-ThPP + Enzyme N6-(lipoyl)lysine <=> [Dihydrolipoyllysine-residue succinyltransferase] S-succinyldihydrolipoyllysine + Thiamin diphosphate (R03316, EC 1.2.4.2). Catalysed by 2-oxoglutarate dehydrogenase E1 component: NTU39_16030. Alternatively: 2-Oxoglutarate + Enzyme N6-(lipoyl)lysine <=> [Dihydrolipoyllysine-residue succinyltransferase] S-succinyldihydrolipoyllysine + CO2 (R01700, EC 1.2.4.2). Catalysed by 2-oxoglutarate dehydrogenase E1 component: NTU39_16030.
Step 2: [Dihydrolipoyllysine-residue succinyltransferase] S-succinyldihydrolipoyllysine <=> Succinyl-CoA + Enzyme N6-(dihydrolipoyl)lysine. Succinyl-CoA + Enzyme N6-(dihydrolipoyl)lysine <=> CoA + [Dihydrolipoyllysine-residue succinyltransferase] S-succinyldihydrolipoyllysine (R02570, EC 2.3.1.61). Catalysed by 2-oxoglutarate dehydrogenase E2 component (dihydrolipoamide succinyltransferase): odhB (NTU39_16025).
Step 3: Enzyme N6-(dihydrolipoyl)lysine <=> Enzyme N6-(lipoyl)lysine. Enzyme N6-(dihydrolipoyl)lysine + NAD+ <=> Enzyme N6-(lipoyl)lysine + NADH + H+ (R07618, EC 1.8.1.4). Catalysed by dihydrolipoyl dehydrogenase: lpdA (NTU39_11110), lpdA (NTU39_16020).
Step 4: Succinyl-CoA <=> Succinate. ATP + Succinate + CoA <=> ADP + Orthophosphate + Succinyl-CoA (R00405, EC 6.2.1.5). Catalysed by succinyl-CoA synthetase alpha subunit: sucD (NTU39_23080); succinyl-CoA synthetase beta subunit: sucC (NTU39_23085). Alternatively: Succinyl-CoA + Acetate <=> Acetyl-CoA + Succinate (R10343, EC 2.8.3.18). Catalysed by succinyl-CoA:acetate CoA-transferase: NTU39_17455.
Step 5: Succinate <=> Fumarate. Quinone + Succinate <=> Hydroquinone + Fumarate (R02164, EC 1.3.5.1). Catalysed by succinate dehydrogenase flavoprotein subunit: sdhA (NTU39_10550), NTU39_16830; succinate dehydrogenase iron-sulfur subunit: NTU39_10555; succinate dehydrogenase membrane anchor subunit: sdhD (NTU39_10545).
Step 6: Fumarate <=> (S)-Malate. (S)-Malate <=> Fumarate + H2O (R01082, EC 4.2.1.2). Catalysed by fumarate hydratase, class I: NTU39_05245; fumarate hydratase, class II: fumC (NTU39_26635).
Step 7: (S)-Malate => Oxaloacetate. (S)-Malate + NAD+ <=> Oxaloacetate + NADH + H+ (R00342, EC 1.1.1.37). Catalysed by malate dehydrogenase: NTU39_10530. Alternatively: (S)-Malate + Quinone <=> Oxaloacetate + Hydroquinone (R00361, EC 1.1.5.4). Catalysed by malate dehydrogenase (quinone): mqo (NTU39_13900).

Citrate cycle, first carbon oxidation, oxaloacetate => 2-oxoglutarate (module M00010, complete in this genome)
Step 1: Oxaloacetate + Acetyl-CoA <=> Citrate. Citrate + CoA <=> Acetyl-CoA + H2O + Oxaloacetate (R00351, EC 2.3.3.1, 2.3.3.5). Catalysed by citrate synthase: NTU39_05970, NTU39_08065, gltA (NTU39_10565), NTU39_13040, NTU39_13875; 2-methylcitrate synthase: prpC (NTU39_17335).
Step 2: Citrate <=> Isocitrate. Citrate <=> cis-Aconitate + H2O (R01325, EC 4.2.1.3). Catalysed by aconitate hydratase: acnA (NTU39_10515); aconitate hydratase 2 / 2-methylisocitrate dehydratase: acnB (NTU39_16845). Then: Isocitrate <=> cis-Aconitate + H2O (R01900, EC 4.2.1.3). Catalysed by aconitate hydratase: acnA; aconitate hydratase 2 / 2-methylisocitrate dehydratase: acnB. Alternatively: Citrate <=> Isocitrate (R01324, EC 4.2.1.3). Catalysed by aconitate hydratase: acnA; aconitate hydratase 2 / 2-methylisocitrate dehydratase: acnB.
Step 3: Isocitrate => 2-Oxoglutarate. Isocitrate + NADP+ <=> Oxalosuccinate + NADPH + H+ (R01899, EC 1.1.1.42). Catalysed by isocitrate dehydrogenase: NTU39_18360, icd (NTU39_21135). Then: Oxalosuccinate <=> 2-Oxoglutarate + CO2 (R00268, EC 1.1.1.42). Catalysed by isocitrate dehydrogenase: NTU39_18360, icd. Alternatively: Isocitrate + NADP+ <=> 2-Oxoglutarate + CO2 + NADPH + H+ (R00267, EC 1.1.1.42). Catalysed by isocitrate dehydrogenase: NTU39_18360, icd.

Pyruvate oxidation, pyruvate => acetyl-CoA (module M00307, complete in this genome)
Step 1: Pyruvate + Thiamin diphosphate => 2-(alpha-Hydroxyethyl)thiamine diphosphate. Pyruvate + Thiamin diphosphate <=> 2-(alpha-Hydroxyethyl)thiamine diphosphate + CO2 (R00014, EC 1.2.4.1). Catalysed by pyruvate dehydrogenase E1 component: aceE (NTU39_11095), aceE (NTU39_22825).
Step 2: 2-(alpha-Hydroxyethyl)thiamine diphosphate + Enzyme N6-(lipoyl)lysine <=> [Dihydrolipoyllysine-residue acetyltransferase] S-acetyldihydrolipoyllysine + Thiamin diphosphate (R03270, EC 1.2.4.1). Catalysed by pyruvate dehydrogenase E1 component: aceE.
Step 3: [Dihydrolipoyllysine-residue acetyltransferase] S-acetyldihydrolipoyllysine <=> Acetyl-CoA + Enzyme N6-(dihydrolipoyl)lysine. Acetyl-CoA + Enzyme N6-(dihydrolipoyl)lysine <=> CoA + [Dihydrolipoyllysine-residue acetyltransferase] S-acetyldihydrolipoyllysine (R02569, EC 2.3.1.12). Catalysed by pyruvate dehydrogenase E2 component (dihydrolipoyllysine-residue acetyltransferase): aceF (NTU39_11100).
- Alternative to steps 1-3: Pyruvate => Acetyl-CoA. Pyruvate + CoA + NAD+ <=> Acetyl-CoA + CO2 + NADH + H+ (R00209, EC 1.2.1.104). Catalysed by pyruvate dehydrogenase E1 component: aceE; dihydrolipoyl dehydrogenase: lpdA; pyruvate dehydrogenase E2 component (dihydrolipoyllysine-residue acetyltransferase): aceF.
Step 4: Enzyme N6-(dihydrolipoyl)lysine <=> Enzyme N6-(lipoyl)lysine. Reaction R07618 (lpdA), as in step 3 of module M00011.

Further reactions
- Oxaloacetate => Phosphoenolpyruvate. GTP + Oxaloacetate <=> GDP + Phosphoenolpyruvate + CO2 (R00431, EC 4.1.1.32). Catalysed by phosphoenolpyruvate carboxykinase (GTP): NTU39_01180.
- Oxaloacetate => Phosphoenolpyruvate. ITP + Oxaloacetate <=> IDP + Phosphoenolpyruvate + CO2 (R00726, EC 4.1.1.32). Catalysed by phosphoenolpyruvate carboxykinase (GTP): NTU39_01180.

Modules complete in this genome
- Citrate cycle, first carbon oxidation, oxaloacetate => 2-oxoglutarate (M00010)
- Citrate cycle, second carbon oxidation, 2-oxoglutarate => oxaloacetate (M00011)
- Gluconeogenesis, oxaloacetate => fructose-6P (M00003)
- Pyruvate oxidation, pyruvate => acetyl-CoA (M00307)
- Methylcitrate cycle (M00982)
